Protein modification > phosphorylation > protein serine/threonine phosphatase superfamily > PPP Fe-Zn-dependent phosphatase families > PP4-class phosphatase complex > regulatory component PP4R3
Vaccinium macrocarpon, MapMan bin assignment (PLAZA 5.0)

Identifier: 18.4.25.1.3.3
Parent bin: Protein modification > phosphorylation > protein serine/threonine phosphatase superfamily > PPP Fe-Zn-dependent phosphatase families > PP4-class phosphatase complex

Genes assigned to this bin (1):
- vmacro08064
